One subsystem of EMBL GEMs Alloscardovia macacae UMA81212, a genome-scale metabolic model of Alloscardovia macacae UMA81212: 28 reactions and 1 gene.
The model file names no subsystems; reactions are grouped by the subsystem or pathway that their identifiers have in BiGG, VMH, KEGG or MetaCyc, so a group may be only a fragment of its pathway.

1. 3 hydroxyphenylacetic acid transport via diffusion extracellular to periplasm
   3 Hydroxyphenylacetic acid [extracellular space] <-> 3 Hydroxyphenylacetic acid [periplasm]

2. LalaDgluMdapDala (pentapeptide) transport via diffusion (extracellular to periplasm)
   L-alanine-D-glutamate-meso-2,6-diaminoheptanedioate-D-alanine [extracellular space] <-> L-alanine-D-glutamate-meso-2,6-diaminoheptanedioate-D-alanine [periplasm]

3. GlcNAc-anhMurNAc transport via diffusion (extracellular to periplasm)
   N-Acetyl-D-glucosamine(anhydrous)N-Acetylmuramic acid [extracellular space] <-> N-Acetyl-D-glucosamine(anhydrous)N-Acetylmuramic acid [periplasm]

4. L-arginine transport via diffusion (extracellular to periplasm)
   L-Arginine [extracellular space] <-> L-Arginine [periplasm]

5. Chloride (Cl-1) transport via diffusion (extracellular to periplasm)
   Chloride [extracellular space] <-> Chloride [periplasm]

6. L-carnitine transport via diffusion (extracellular to periplasm)
   L-Carnitine [extracellular space] <-> L-Carnitine [periplasm]

7. Copper (Cu+2) transport via diffusion (extracellular to periplasm)
   Cu2+ [extracellular space] <-> Cu2+ [periplasm]

8. D-Alanine transport via diffusion (extracellular to periplasm)
   D-Alanine [extracellular space] <-> D-Alanine [periplasm]

9. Iron (II) transport via diffusion (extracellular to periplasm)
   Fe2+ [extracellular space] <-> Fe2+ [periplasm]

10. Iron (III) transport via diffusion (extracellular to periplasm)
   Fe3+ [extracellular space] <-> Fe3+ [periplasm]

11. D-galactose transport via diffusion (extracellular to periplasm)
   D-Galactose [extracellular space] <-> D-Galactose [periplasm]

12. D-gluconate transport via diffusion (extracellular to periplasm)
   D-Gluconate [extracellular space] <-> D-Gluconate [periplasm]

13. L-glutamine transport via diffusion (extracellular to periplasm)
   L-Glutamine [extracellular space] <-> L-Glutamine [periplasm]

14. H2O transport via diffusion (extracellular to periplasm)
   H2O [extracellular space] <-> H2O [periplasm]
   Genes: none (spontaneous)

15. H2s transport via diffusion (extracellular to periplasm)
   Hydrogen sulfide [extracellular space] <-> Hydrogen sulfide [periplasm]

16. Lactose transport via diffusion (extracellular to periplasm)
   Lactose [extracellular space] <-> Lactose [periplasm]

17. L-lysine transport via diffusion (extracellular to periplasm)
   L-Lysine [extracellular space] <-> L-Lysine [periplasm]

18. Melibiose transport via diffusion (extracellular to periplasm)
   Melibiose [extracellular space] <-> Melibiose [periplasm]

19. S-methyl-L-methionine transport via diffusion (extracellular to periplasm)
   S-Methyl-L-methionine [extracellular space] <-> S-Methyl-L-methionine [periplasm]

20. Ammonia transport via diffusion (extracellular to periplasm)
   Ammonium [extracellular space] <-> Ammonium [periplasm]
   Genes: none (spontaneous)

21. L-phenylalanine transport via diffusion (extracellular to periplasm)
   L-Phenylalanine [extracellular space] <-> L-Phenylalanine [periplasm]

22. Raffinose transport transport via diffusion extracellular to periplasm
   Raffinose [extracellular space] <-> Raffinose [periplasm]

23. Ribose transport via diffusion (extracellular to periplasm)
   D-Ribose [extracellular space] <-> D-Ribose [periplasm]

24. Shikimate transport via diffusion (extracellular to periplasm)
   Shikimate [extracellular space] <-> Shikimate [periplasm]

25. Sucrose transport transport via diffusion (extracellular to periplasm)
   Sucrose [extracellular space] <-> Sucrose [periplasm]

26. Sucrose transport via permease
   Sucrose [periplasm] -> Sucrose [cytosol]
   Genes: WP_086106886.1

27. L-tryptophan transport via diffusion (extracellular to periplasm)
   L-Tryptophan [extracellular space] <-> L-Tryptophan [periplasm]

28. Uracil transport via diffusion (extracellular to periplasm)
   Uracil [extracellular space] <-> Uracil [periplasm]

Subsystem: Transport, Outer Membrane Porin